# Protein modification > phosphorylation > TKL protein kinase superfamily > LRR-XIII protein kinase families

Organism: Citrus clementina
Source: MapMan bin assignment (PLAZA 5.0)

Protein modification > phosphorylation > TKL protein kinase superfamily > LRR-XIII protein kinase families > protein kinase (LRR-XIIIa) (3):
LOC18042073, LOC18047773, LOC18049530

Protein modification > phosphorylation > TKL protein kinase superfamily > LRR-XIII protein kinase families > protein kinase (LRR-XIIIb) (1):
LOC18033079

Identifier: 18.4.1.13
Parent bin: Protein modification > phosphorylation > TKL protein kinase superfamily
Child terms with annotated genes: Protein modification > phosphorylation > TKL protein kinase superfamily > LRR-XIII protein kinase families > protein kinase (LRR-XIIIa) (3); Protein modification > phosphorylation > TKL protein kinase superfamily > LRR-XIII protein kinase families > protein kinase (LRR-XIIIb) (1)
